Pathway: Exopolysaccharide biosynthesis - Capsicum annuum (peppers)
KEGG pathway cann00543
Organism: Capsicum annuum (peppers) (Eukaryotes > Plants > Eudicots > Nightshade family)
Genes are placed on KEGG's reference pathway by orthology. The organism may not use every step.
Class: Metabolism > Glycan biosynthesis and metabolism

Genes:
* 107878792: serine acetyltransferase 1, chloroplastic [K00640; EC 2.3.1.30]
* 107859794: serine acetyltransferase 2 [K00640; EC 2.3.1.30]
* 107845759: serine acetyltransferase 1, chloroplastic [K00640; EC 2.3.1.30]
* 107840956: serine acetyltransferase 5 [K00640; EC 2.3.1.30]
